Organism: Nicator chloris. Proteins placed by automatic annotation (unreviewed entries).

Sub-pathway: FAD from FMN
Step 1 of 1: FAD synthase (EC 2.7.7.2). Genes: Flad1 (NICCHL_R01765, A0A852HYA1)
  FMN + ATP + H(+) = FAD + diphosphate [RHEA:17237]

Pathway: FAD biosynthesis (cofactor biosynthesis) in Nicator chloris.
